Fatty acid biosynthesis in Bacteroides intestinalis

Class: Lipid metabolism. Proteins placed by automatic annotation (unreviewed entries).

Member: beta-ketoacyl-[acyl-carrier-protein] synthase III (EC 2.3.1.180). Genes: fabH (EAJ06_04925, A0A3E4KYS9), fabH (EAJ06_23465, A0A414ZVB5)
  malonyl-[ACP] + acetyl-CoA + H(+) = 3-oxobutanoyl-[ACP] + CO2 + CoA [RHEA:12080]
Member: 3-oxoacyl-[acyl-carrier-protein] reductase (EC 1.1.1.100). Genes: fabG (EAJ06_14870, A0A3E4KPD0)
  a (3R)-hydroxyacyl-[ACP] + NADP(+) = a 3-oxoacyl-[ACP] + NADPH + H(+) [RHEA:17397]
Member: beta-ketoacyl-[acyl-carrier-protein] synthase I (EC 2.3.1.41); beta-ketoacyl-[acyl-carrier-protein] synthase II (EC 2.3.1.179). Genes: fabF (EAJ06_10360, A0A3E4KRX8)
  a fatty acyl-[ACP] + malonyl-[ACP] + H(+) = a 3-oxoacyl-[ACP] + holo-[ACP] + CO2 [RHEA:22836]
  (9Z)-hexadecenoyl-[ACP] + malonyl-[ACP] + H(+) = 3-oxo-(11Z)-octadecenoyl-[ACP] + holo-[ACP] + CO2 [RHEA:55040]
Other members. Genes: acpP (EAJ06_10365, A0A139KT70), EAJ06_08705 (A0A412PGY8)
